Cysteine and methionine metabolism - Alicyclobacillus sp. SO9
KEGG pathway alic00270
Organism: Alicyclobacillus sp. SO9 (Prokaryotes > Bacteria > Bacilli > Alicyclobacillus)
Derived from the reference map by orthology, which does not show that the pathway is active here.
Only part of this genome's gene assignments is listed here.
Class: Metabolism > Amino acid metabolism

Methionine biosynthesis, aspartate => homoserine => methionine (module M00017, partly present)
1) L-Aspartate => 4-Phospho-L-aspartate. Reaction R00480.
2) 4-Phospho-L-aspartate => L-Aspartate 4-semialdehyde. L-Aspartate 4-semialdehyde + Orthophosphate + NADP+ <=> 4-Phospho-L-aspartate + NADPH + H+ (R02291, EC 1.2.1.11). Catalysed by aspartate-semialdehyde dehydrogenase: GI364_11025.
3) L-Aspartate 4-semialdehyde <=> L-Homoserine. Reaction R01773 or R01775.
4) L-Homoserine <=> O-Succinyl-L-homoserine. Succinyl-CoA + L-Homoserine <=> CoA + O-Succinyl-L-homoserine (R01777, EC 2.3.1.46). Catalysed by homoserine O-succinyltransferase/O-acetyltransferase: metA (GI364_14310).
5) O-Succinyl-L-homoserine => L-Cystathionine. O-Succinyl-L-homoserine + L-Cysteine <=> L-Cystathionine + Succinate (R03260, EC 2.5.1.48). Catalysed by cystathionine gamma-synthase: GI364_00435.
6) From the product of step 3: L-Homoserine => O-Phospho-L-homoserine. ATP + L-Homoserine <=> ADP + O-Phospho-L-homoserine (R01771, EC 2.7.1.39). Catalysed by homoserine kinase: thrB (GI364_17255).
7) O-Phospho-L-homoserine => L-Cystathionine. Reaction R13363.
8) L-Cystathionine => L-Homocysteine. L-Cystathionine + H2O <=> L-Homocysteine + Ammonia + Pyruvate (R01286, EC 4.4.1.13). Catalysed by cysteine-S-conjugate beta-lyase: GI364_07690.
9) L-Homocysteine => L-Methionine. 5-Methyltetrahydrofolate + L-Homocysteine <=> Tetrahydrofolate + L-Methionine (R00946, EC 2.1.1.13). Catalysed by 5-methyltetrahydrofolate--homocysteine methyltransferase: metH (GI364_11750).

Further reactions
* 5'-Methylthioadenosine => S-Methyl-5-thio-D-ribose 1-phosphate. 5'-Methylthioadenosine + Orthophosphate <=> Adenine + S-Methyl-5-thio-D-ribose 1-phosphate (R01402, EC 2.4.2.28). Catalysed by purine-nucleoside/S-methyl-5'-thioadenosine phosphorylase / adenosine deaminase: pgeF (GI364_10175).
* O-Acetyl-L-serine + Hydrogen sulfide => L-Cysteine. O-Acetyl-L-serine + Hydrogen sulfide <=> L-Cysteine + Acetate (R00897, EC 2.5.1.47). Catalysed by cysteine synthase: cysK (GI364_19325), cysK (GI364_20905).
* 5'-S-Methyl-5'-thioinosine => S-Methyl-5-thio-D-ribose 1-phosphate. 5'-S-Methyl-5'-thioinosine + Orthophosphate <=> Hypoxanthine + S-Methyl-5-thio-D-ribose 1-phosphate (R09668, EC 2.4.2.44). Catalysed by 5'-methylthioinosine phosphorylase: mtnP (GI364_12155).
* L-Homoserine => O-Acetyl-L-homoserine. Acetyl-CoA + L-Homoserine <=> CoA + O-Acetyl-L-homoserine (R01776, EC 2.3.1.31). Catalysed by homoserine O-succinyltransferase/O-acetyltransferase: metA.
* O-Acetyl-L-homoserine => L-Homocysteine. O-Acetyl-L-homoserine + Thiosulfate + Thioredoxin + H+ <=> L-Homocysteine + Sulfite + Thioredoxin disulfide + Acetate (R02026). Catalysed by cystathionine gamma-synthase: GI364_00435.
* O-Acetyl-L-homoserine => L-Cystathionine. O-Acetyl-L-homoserine + L-Cysteine <=> L-Cystathionine + Acetate (R03217, EC 2.5.1.48). Catalysed by cystathionine gamma-synthase: GI364_00435.
* O-Succinyl-L-homoserine => 2-Oxobutanoate. O-Succinyl-L-homoserine + H2O <=> 2-Oxobutanoate + Succinate + Ammonia (R00999, EC 2.5.1.48). Catalysed by cystathionine gamma-synthase: GI364_00435.
* 2-Oxobutanoate <=> (S)-2-Aminobutanoate. (S)-2-Aminobutanoate + 2-Oxoglutarate <=> 2-Oxobutanoate + L-Glutamate (R10991, EC 2.6.1.42). Catalysed by branched-chain amino acid aminotransferase: ilvE (GI364_17300).
* O-Succinyl-L-homoserine => L-Homocysteine. O-Succinyl-L-homoserine + Hydrogen sulfide <=> L-Homocysteine + Succinate (R01288, EC 2.5.1.48). Catalysed by cystathionine gamma-synthase: GI364_00435.
* L-Cysteine <=> Pyruvate. L-Cysteine + H2O <=> Hydrogen sulfide + Pyruvate + Ammonia (R00782, EC 4.4.1.13). Catalysed by cysteine-S-conjugate beta-lyase: GI364_07690.
* 3-Sulfino-L-alanine <=> L-Alanine + Sulfur dioxide (R00863, EC 4.1.1.12). Catalysed by aspartate 4-decarboxylase: aspD (GI364_05255).
* L-Cystine => Thiocysteine. L-Cystine + H2O <=> Pyruvate + Ammonia + Thiocysteine (R02408, EC 4.4.1.13). Catalysed by cysteine-S-conjugate beta-lyase: GI364_07690.
* L-Serine => Dehydroalanine. L-Serine <=> Dehydroalanine + H2O (R00590, EC 4.3.1.17). Catalysed by L-serine dehydratase: sdaAB (GI364_16495), sdaAA (GI364_16500).
* O-Phospho-L-serine <=> 3-Phosphonooxypyruvate. O-Phospho-L-serine + 2-Oxoglutarate <=> 3-Phosphonooxypyruvate + L-Glutamate (R04173, EC 2.6.1.52). Catalysed by phosphoserine aminotransferase: serC (GI364_09925).
* 3-Phosphonooxypyruvate <=> 3-Phospho-D-glycerate. 3-Phospho-D-glycerate + NAD+ <=> 3-Phosphonooxypyruvate + NADH + H+ (R01513, EC 1.1.1.95). Catalysed by D-3-phosphoglycerate dehydrogenase / 2-oxoglutarate reductase: GI364_09920.
* O-Phospho-L-serine => L-Cysteine. O-Phospho-L-serine + Hydrogen sulfide <=> L-Cysteine + Orthophosphate (R07274, EC 2.5.1.47). Catalysed by cysteine synthase: cysK.
* (2R)-3-Sulfolactate <=> 3-Sulfopyruvate. (2R)-3-Sulfolactate + NAD+ <=> 3-Sulfopyruvate + NADH + H+ (R07136, EC 1.1.1.37). Catalysed by malate dehydrogenase: mdh (GI364_19230).

Modules complete in this genome
* Cysteine biosynthesis, serine => cysteine (M00021)
